Pathway: Peptidoglycan biosynthesis - Fusobacterium varium
KEGG pathway fva00550
Organism: Fusobacterium varium (Prokaryotes > Bacteria > Fusobacteriota > Fusobacterium)
Derived from the reference map by orthology, which does not show that the pathway is active here.
Class: Metabolism > Glycan biosynthesis and metabolism

[Reactions]
- UDP-N-acetyl-alpha-D-glucosamine => UDP-N-acetyl-3-(1-carboxyvinyl)-D-glucosamine. Phosphoenolpyruvate + UDP-N-acetyl-alpha-D-glucosamine <=> UDP-N-acetyl-3-(1-carboxyvinyl)-D-glucosamine + Orthophosphate (R00660, EC 2.5.1.7). Catalysed by UDP-N-acetylglucosamine 1-carboxyvinyltransferase: murA (FV113G1_01880).
- UDP-N-acetyl-3-(1-carboxyvinyl)-D-glucosamine => UDP-N-acetylmuramate. UDP-N-acetylmuramate + NAD+ <=> UDP-N-acetyl-3-(1-carboxyvinyl)-D-glucosamine + NADH + H+ (R03191, EC 1.3.1.98). Catalysed by UDP-N-acetylmuramate dehydrogenase: murB (FV113G1_35000).
- UDP-N-acetylmuramate => UDP-N-acetylmuramoyl-L-alanine. ATP + UDP-N-acetylmuramate + L-Alanine <=> ADP + Orthophosphate + UDP-N-acetylmuramoyl-L-alanine (R03193, EC 6.3.2.8). Catalysed by UDP-N-acetylmuramate--alanine ligase: murC (FV113G1_35010).
- UDP-N-acetylmuramoyl-L-alanine => UDP-N-acetylmuramoyl-L-alanyl-D-glutamate. ATP + UDP-N-acetylmuramoyl-L-alanine + D-Glutamate <=> ADP + Orthophosphate + UDP-N-acetylmuramoyl-L-alanyl-D-glutamate (R02783, EC 6.3.2.9). Catalysed by UDP-N-acetylmuramoylalanine--D-glutamate ligase: murD (FV113G1_35030).
- UDP-N-acetylmuramoyl-L-alanyl-gamma-D-glutamyl-L-lysine + D-Alanyl-D-alanine => UDPMurNAc(oyl-L-Ala-D-gamma-Glu-L-Lys-D-Ala-D-Ala). ATP + UDP-N-acetylmuramoyl-L-alanyl-gamma-D-glutamyl-L-lysine + D-Alanyl-D-alanine <=> ADP + Orthophosphate + UDPMurNAc(oyl-L-Ala-D-gamma-Glu-L-Lys-D-Ala-D-Ala) (R04573, EC 6.3.2.10). Catalysed by UDP-N-acetylmuramoyl-tripeptide--D-alanyl-D-alanine ligase: murF (FV113G1_35050).
- UDPMurNAc(oyl-L-Ala-D-gamma-Glu-L-Lys-D-Ala-D-Ala) + di-trans,poly-cis-Undecaprenyl phosphate => MurAc(oyl-L-Ala-D-gamma-Glu-L-Lys-D-Ala-D-Ala)-diphospho-undecaprenol. UDPMurNAc(oyl-L-Ala-D-gamma-Glu-L-Lys-D-Ala-D-Ala) + di-trans,poly-cis-Undecaprenyl phosphate <=> UMP + MurAc(oyl-L-Ala-D-gamma-Glu-L-Lys-D-Ala-D-Ala)-diphospho-undecaprenol (R05629, EC 2.7.8.13). Catalysed by phospho-N-acetylmuramoyl-pentapeptide-transferase: mraY (FV113G1_35040).
- MurAc(oyl-L-Ala-D-gamma-Glu-L-Lys-D-Ala-D-Ala)-diphospho-undecaprenol => Undecaprenyl-diphospho-N-acetylmuramoyl-(N-acetylglucosamine)-L-alanyl-gamma-D-glutamyl-L-lysyl-D-alanyl-D-alanine. MurAc(oyl-L-Ala-D-gamma-Glu-L-Lys-D-Ala-D-Ala)-diphospho-undecaprenol + UDP-N-acetyl-alpha-D-glucosamine <=> Undecaprenyl-diphospho-N-acetylmuramoyl-(N-acetylglucosamine)-L-alanyl-gamma-D-glutamyl-L-lysyl-D-alanyl-D-alanine + UDP (R05662, EC 2.4.1.227). Catalysed by UDP-N-acetylglucosamine--N-acetylmuramyl-(pentapeptide) pyrophosphoryl-undecaprenol N-acetylglucosamine transferase: murG (FV113G1_35020).
- UDP-N-acetylmuramoyl-L-alanyl-D-glutamate => UDP-N-acetylmuramoyl-L-alanyl-gamma-D-glutamyl-meso-2,6-diaminopimelate. ATP + UDP-N-acetylmuramoyl-L-alanyl-D-glutamate + meso-2,6-Diaminoheptanedioate <=> ADP + Orthophosphate + UDP-N-acetylmuramoyl-L-alanyl-gamma-D-glutamyl-meso-2,6-diaminopimelate (R02788, EC 6.3.2.13). Catalysed by UDP-N-acetylmuramoyl-L-alanyl-D-glutamate--2,6-diaminopimelate ligase: murE (FV113G1_32540).
- UDP-N-acetylmuramoyl-L-alanyl-gamma-D-glutamyl-meso-2,6-diaminopimelate + D-Alanyl-D-alanine => UDP-N-acetylmuramoyl-L-alanyl-D-glutamyl-6-carboxy-L-lysyl-D-alanyl-D-alanine. ATP + UDP-N-acetylmuramoyl-L-alanyl-gamma-D-glutamyl-meso-2,6-diaminopimelate + D-Alanyl-D-alanine <=> ADP + Orthophosphate + UDP-N-acetylmuramoyl-L-alanyl-D-glutamyl-6-carboxy-L-lysyl-D-alanyl-D-alanine (R04617, EC 6.3.2.10). Catalysed by UDP-N-acetylmuramoyl-tripeptide--D-alanyl-D-alanine ligase: murF.
- UDP-N-acetylmuramoyl-L-alanyl-D-glutamyl-6-carboxy-L-lysyl-D-alanyl-D-alanine + di-trans,poly-cis-Undecaprenyl phosphate => Undecaprenyl-diphospho-N-acetylmuramoyl-L-alanyl-D-glutamyl-meso-2,6-diaminopimeloyl-D-alanyl-D-alanine. UDP-N-acetylmuramoyl-L-alanyl-D-glutamyl-6-carboxy-L-lysyl-D-alanyl-D-alanine + di-trans,poly-cis-Undecaprenyl phosphate <=> UMP + Undecaprenyl-diphospho-N-acetylmuramoyl-L-alanyl-D-glutamyl-meso-2,6-diaminopimeloyl-D-alanyl-D-alanine (R05630, EC 2.7.8.13). Catalysed by phospho-N-acetylmuramoyl-pentapeptide-transferase: mraY.
- Undecaprenyl-diphospho-N-acetylmuramoyl-L-alanyl-D-glutamyl-meso-2,6-diaminopimeloyl-D-alanyl-D-alanine => Undecaprenyl-diphospho-N-acetylmuramoyl-(N-acetylglucosamine)-L-alanyl-D-glutamyl-meso-2,6-diaminopimeloyl-D-alanyl-D-alanine. Undecaprenyl-diphospho-N-acetylmuramoyl-L-alanyl-D-glutamyl-meso-2,6-diaminopimeloyl-D-alanyl-D-alanine + UDP-N-acetyl-alpha-D-glucosamine <=> Undecaprenyl-diphospho-N-acetylmuramoyl-(N-acetylglucosamine)-L-alanyl-D-glutamyl-meso-2,6-diaminopimeloyl-D-alanyl-D-alanine + UDP (R05032, EC 2.4.1.227). Catalysed by UDP-N-acetylglucosamine--N-acetylmuramyl-(pentapeptide) pyrophosphoryl-undecaprenol N-acetylglucosamine transferase: murG.
- UDP-N-acetyl-3-(1-carboxyvinyl)-D-glucosamine => UDP-N-acetylmuramate. UDP-N-acetylmuramate + NADP+ <=> UDP-N-acetyl-3-(1-carboxyvinyl)-D-glucosamine + NADPH + H+ (R03192, EC 1.3.1.98). Catalysed by UDP-N-acetylmuramate dehydrogenase: murB.
- D-Alanine <=> D-Alanyl-D-alanine. ATP + 2 D-Alanine <=> ADP + Orthophosphate + D-Alanyl-D-alanine (R01150, EC 6.3.2.4). Catalysed by D-alanine-D-alanine ligase: ddl (FV113G1_34990).
- trans,trans-Farnesyl diphosphate => di-trans,poly-cis-Undecaprenyl diphosphate. trans,trans-Farnesyl diphosphate + 8 Isopentenyl diphosphate <=> di-trans,poly-cis-Undecaprenyl diphosphate + 8 Diphosphate (R06447, EC 2.5.1.31). Catalysed by undecaprenyl diphosphate synthase: FV113G1_34240.
- di-trans,poly-cis-Undecaprenyl diphosphate => di-trans,poly-cis-Undecaprenyl phosphate. di-trans,poly-cis-Undecaprenyl diphosphate + H2O <=> di-trans,poly-cis-Undecaprenyl phosphate + Orthophosphate (R05627, EC 3.6.1.27). Catalysed by undecaprenyl-diphosphatase: FV113G1_05150.

[Other genes on the map]
- FV113G1_15980: penicillin-binding protein [K05366; EC 2.4.99.28, 3.4.16.4]
- FV113G1_09460: penicillin-binding protein [K05367; EC 2.4.99.28]
- FV113G1_04130: penicillin-binding protein 2 [K05515; EC 3.4.16.4]
- dacF (FV113G1_33080): D-alanyl-D-alanine carboxypeptidase [K07258; EC 3.4.16.4]
- FV113G1_01530: D-alanyl-D-alanine carboxypeptidase [K07259; EC 3.4.16.4, 3.4.21.-]
